Glycerophospholipid metabolism in Halopenitus malekzadehii

Class: Membrane lipid metabolism. Proteins placed by automatic annotation (unreviewed entries).

Member: geranylgeranylglycerol-phosphate geranylgeranyltransferase (EC 2.5.1.42). Genes: SAMN05192561_101819 (A0A1H6I2M1)
  sn-3-O-(geranylgeranyl)glycerol 1-phosphate + (2E,6E,10E)-geranylgeranyl diphosphate = 2,3-bis-O-(geranylgeranyl)-sn-glycerol 1-phosphate + diphosphate [RHEA:18109]
Member: sn-glycerol-1-phosphate dehydrogenase (EC 1.1.1.261). Genes: egsA (SAMN05192561_101585, A0A1H6HVU9)
  sn-glycerol 1-phosphate + NAD(+) = dihydroxyacetone phosphate + NADH + H(+) [RHEA:21412]
  sn-glycerol 1-phosphate + NADP(+) = dihydroxyacetone phosphate + NADPH + H(+) [RHEA:21416]
Member: phosphoglycerol geranylgeranyltransferase (EC 2.5.1.41). Genes: SAMN05192561_101660 (A0A1H6HZN4)
  sn-glycerol 1-phosphate + (2E,6E,10E)-geranylgeranyl diphosphate = sn-3-O-(geranylgeranyl)glycerol 1-phosphate + diphosphate [RHEA:23404]
Member: CDP-2,3-bis-(O-geranylgeranyl)-sn-glycerol synthase (EC 2.7.7.67). Genes: carS (SAMN05192561_101169, A0A1H6HTI9)
  2,3-bis-O-(geranylgeranyl)-sn-glycerol 1-phosphate + CTP + H(+) = CDP-2,3-bis-O-(geranylgeranyl)-sn-glycerol + diphosphate [RHEA:25690]
